Organism: Oceanobacillus arenosus. Proteins placed by automatic annotation (unreviewed entries).

Sub-pathway: L-glutamate from L-proline
Step 1 of 2: proline dehydrogenase (EC 1.5.5.2). Genes: CWR48_17755 (A0A3D8PIV6), CWR48_14125 (A0A3D8PMK8)
  L-proline + a quinone = (S)-1-pyrroline-5-carboxylate + a quinol + H(+) [RHEA:23784]
Step 2 of 2: L-glutamate gamma-semialdehyde dehydrogenase (EC 1.2.1.88). Genes: pruA (CWR48_14130, A0A3D8PPY3)
  L-glutamate 5-semialdehyde + NAD(+) + H2O = L-glutamate + NADH + 2 H(+) [RHEA:30235]

Pathway: L-proline degradation into L-glutamate (amino-acid degradation) in Oceanobacillus arenosus.
